L-histidine biosynthesis in Kouleothrix aurantiaca

Class: Amino-acid biosynthesis. Proteins placed by automatic annotation (unreviewed entries).

Sub-pathway: L-histidine from 5-phospho-alpha-D-ribose 1-diphosphate
Step 1 of 9: ATP phosphoribosyltransferase (EC 2.4.2.17). Genes: hisG (SE17_12575, A0A0N8PSJ9)
  1-(5-phospho-beta-D-ribosyl)-ATP + diphosphate = 5-phospho-alpha-D-ribose 1-diphosphate + ATP [RHEA:18473]
Step 3 of 9: phosphoribosyl-AMP cyclohydrolase (EC 3.5.4.19); phosphoribosyl-ATP diphosphatase (EC 3.6.1.31). Genes: hisI (SE17_09025, A0A0P9DCP6)
  1-(5-phospho-beta-D-ribosyl)-5'-AMP + H2O = 1-(5-phospho-beta-D-ribosyl)-5-[(5-phospho-beta-D-ribosylamino)methylideneamino]imidazole-4-carboxamide [RHEA:20049]
  1-(5-phospho-beta-D-ribosyl)-ATP + H2O = 1-(5-phospho-beta-D-ribosyl)-5'-AMP + diphosphate + H(+) [RHEA:22828]
Step 4 of 9: 1-(5-phosphoribosyl)-5-[(5-phosphoribosylamino)methylideneamino]imidazole-4-carboxamide isomerase (EC 5.3.1.16). Genes: SE17_35230 (A0A0P9F939)
  1-(5-phospho-beta-D-ribosyl)-5-[(5-phospho-beta-D-ribosylamino)methylideneamino]imidazole-4-carboxamide = 5-[(5-phospho-1-deoxy-D-ribulos-1-ylimino)methylamino]-1-(5-phospho-beta-D-ribosyl)imidazole-4-carboxamide [RHEA:15469]
Step 5 of 9: imidazole glycerol-phosphate synthase (EC 4.3.2.10); glutaminase (EC 3.5.1.2). Genes: SE17_35225 (A0A0P9CTJ6)
  5-[(5-phospho-1-deoxy-D-ribulos-1-ylimino)methylamino]-1-(5-phospho-beta-D-ribosyl)imidazole-4-carboxamide + L-glutamine = D-erythro-1-(imidazol-4-yl)glycerol 3-phosphate + 5-amino-1-(5-phospho-beta-D-ribosyl)imidazole-4-carboxamide + L-glutamate + H(+) [RHEA:24793]
  L-glutamine + H2O = L-glutamate + NH4(+) [RHEA:15889]
Step 6 of 9: imidazoleglycerol-phosphate dehydratase (EC 4.2.1.19). Genes: hisB (SE17_28675, A0A0P9DK26)
  D-erythro-1-(imidazol-4-yl)glycerol 3-phosphate = 3-(imidazol-4-yl)-2-oxopropyl phosphate + H2O [RHEA:11040]
Step 7 of 9: histidinol-phosphate transaminase (EC 2.6.1.9). Genes: hisC (SE17_16290, A0A0P9D2Q8)
  L-histidinol phosphate + 2-oxoglutarate = 3-(imidazol-4-yl)-2-oxopropyl phosphate + L-glutamate [RHEA:23744]

Not placed at a step:
Member: histidine--tRNA ligase (EC 6.1.1.21). Genes: hisS (SE17_20520, A0A0P9D895)
  tRNA(His) + L-histidine + ATP = L-histidyl-tRNA(His) + AMP + diphosphate + H(+) [RHEA:17313]
Other members. Genes: SE17_12130 (A0A0P9DHY8)
